Chorismate biosynthesis in Nonlabens arenilitoris

Class: Metabolic intermediate biosynthesis. Proteins placed by automatic annotation (unreviewed entries).

Sub-pathway: chorismate from D-erythrose 4-phosphate and phosphoenolpyruvate
Step 3 of 7: 3-dehydroquinate dehydratase (EC 4.2.1.10). Genes: aroQ (BST92_09250, A0A2S7UB40)
  3-dehydroquinate = 3-dehydroshikimate + H2O [RHEA:21096]
Step 5 of 7: shikimate kinase (EC 2.7.1.71). Genes: aroK (BST92_01230, A0A2S7U7Y1)
  shikimate + ATP = 3-phosphoshikimate + ADP + H(+) [RHEA:13121]
Step 6 of 7: 3-phosphoshikimate 1-carboxyvinyltransferase (EC 2.5.1.19). Genes: BST92_07795 (A0A2S7UBP0)
  3-phosphoshikimate + phosphoenolpyruvate = 5-O-(1-carboxyvinyl)-3-phosphoshikimate + phosphate [RHEA:21256]
Step 7 of 7: chorismate synthase (EC 4.2.3.5). Genes: aroC (BST92_11400, A0A2S7UC30)
  5-O-(1-carboxyvinyl)-3-phosphoshikimate = chorismate + phosphate [RHEA:21020]
